MapMan bin: Nucleotide metabolism > purines > GMP biosynthesis > AMP deaminase activities > N6-methylated-AMP deaminase (MAPDA/ADAL)
Species: Cenchrus purpureus
Database: MapMan bin assignment (PLAZA 5.0)
Identifier: 6.1.2.1.2
Parent bin: Nucleotide metabolism > purines > GMP biosynthesis > AMP deaminase activities

Genes assigned to this bin (5):
GWHGAORA005837 GWHGAORA005829 GWHGAORA005838 GWHGAORA049847 GWHGAORA005862
